A KEGG organism pathway
Organism: Dipodomys ordii (Ord's kangaroo rat) (Eukaryotes > Animals > Mammals > Rodents) (part 1 of 2)
Genes are placed on KEGG's reference pathway by orthology. The organism may not use every step.

Interactions and regulation (reference wiring, genes placed by orthology):
  Protein binds Uba52/Rps27a/Ubb.
  Prnp inhibits the complex of Psma6 group (Psma6, Psma2, Psma4, Psma8, Psma7, Psma5, Psma1, Psma3, Psmb6, Psmb7, Psmb3, Psmb5, Psmb1, Psmb4, 105999121 [PSMB2]) + Psmc2 group (Psmc2, Psmc1, Psmc4, Psmc6, Psmc3, Psmc5, Psmd2, Psmd1, Psmd3, Psmd9, Psmd12, Psmd11, Psmd6, Psmd7, Psmd13, Psmd4, Psmd14, Psmd8, Adrm1).
  Sod1 inhibits the complex of Psma6 group + Psmc2 group.
  Snca inhibits the complex of Psma6 group + Psmc2 group.
  Amyloid beta protein 40/Amyloid beta protein 42 inhibits the complex of Psma6 group + Psmc2 group.
  Htt inhibits the complex of Psma6 group + Psmc2 group.
  Tardbp indirectly activates Psma6 group.
  Amyloid beta protein 40/Amyloid beta protein 42 activates Chrm1/Chrm3/Chrm5 and Grin1 group (Grin1, Grin2a, Grin2b, Grin2c).
  Amyloid beta protein 40/Amyloid beta protein 42 indirectly activates Grm5.
  Chrm1/Chrm3/Chrm5 activates Gnaq.
  Gnaq activates Plcb2 group (Plcb2, Plcb1, Plcb4, Plcb3, Plcg1).
  Plcb2 group activates Diacylglycerol and D-myo-Inositol 1,4,5-trisphosphate.
  Diacylglycerol activates Prkca/Prkcb/Prkcg.
  Prkca/Prkcb/Prkcg inhibits Trpc3.
  D-myo-Inositol 1,4,5-trisphosphate activates Itpr1/Itpr2/Itpr3.
  Grm5 activates Gnaq.
  Acetylcholine activates Chrm1/Chrm3/Chrm5.
  Sptbn2 inhibits Grm1 by phosphorylation.
  Grm1 activates Gnaq.
  Ube2l3/Ube2l6 binds Uba52/Rps27a/Ubb.
  Prnp indirectly activates Grin1 group.
  Psen1/Psen2 activates Itpr1/Itpr2/Itpr3 and Ryr1/Ryr2/Ryr3.
  Vapb inhibits Atf6.
  Atf6 induces expression of Ddit3, Hspa5 and Xbp1.
  Uba1/Uba7 binds Uba52/Rps27a/Ubb.
  L-Glutamate activates Grm5, Grin1 group and Gria1 group (Gria1, Gria2, Gria3, Gria4).
  Pdyn activates Grin1 group.
  Htt has lost its interaction with Dlg4.
  Dlg4 activates Grin1 group.
  Prkn activates Plcb2 group.
  Htt activates Itpr1/Itpr2/Itpr3.
  Atxn2l/Atxn2/Atxn3 activates Itpr1/Itpr2/Itpr3.
  Calcium cation activates Calml3 group (Calml3, Calml5, Calml4, Calm1, Calm2, Calml6, Calm3).
  Calml3 group activates Ppp3ca group (Ppp3ca, Ppp3cb, Ppp3cc, Ppp3r1, Ppp3r2).
  Ppp3ca group activates Bad by dephosphorylation.
  Bad indirectly activates 105991774 [CYC]/105994518 [CYC].
  105991774 [CYC]/105994518 [CYC] activates Casp9.
  Casp9 activates Casp3.
  Sod1 inhibits Hspa5.
  Hspa5 inhibits Atf6, Ern1 and Eif2ak3.
  Ern1 activates Xbp1 and Traf2.
  Traf2 activates Map3k5.
  Map3k5 activates Map2k7.
  Map2k7 activates Mapk10/Mapk9/Mapk8 by phosphorylation.
  Xbp1 induces expression of Ddit3.
  Eif2ak3 activates Eif2s1.
  Eif2s1 activates Atf4.
  Atf4 induces expression of Ddit3.
  Snca inhibits Hspa5.
  Amyloid beta protein 40/Amyloid beta protein 42 activates Cacna1b group (Cacna1b, Cacna1c, Cacna1d, Cacna1f, Cacna1s), Chrna7 and Fas.
  Fas activates Fadd/106002598 [FADD].
  Fadd/106002598 [FADD] activates Casp8.
  Casp8 activates Bid.
  Bid activates Bax and Bak1.
  Prnp inhibits Cacna1b group.
  Htt inhibits Stx1a.
  Stx1a inhibits Cacna1b group.
  Prnp inhibits Hspa5.
  Htt activates Map3k10.
  Map3k10 activates Map2k7 by phosphorylation.
  Rotenone inhibits Ndufv1 group (Ndufv1, Ndufv2, Ndufv3, Ndufa1, Ndufa2, Ndufa3, Coxfa4, Coxfa4l2, Ndufa5, Ndufa6, Ndufa7, Ndufa8, Ndufa9, Ndufa10, Ndufab1, Ndufa11, Ndufa12, Ndufb1, Ndufb2, Ndufb3, Ndufb4, Ndufb5, Ndufb6, Ndufb7, Ndufb8, Ndufb9, Ndufb10, Ndufb11, Ndufs1, Ndufs2, Ndufs3, Ndufs4, Ndufs5, Ndufs6, Ndufs7, Ndufs8, Ndufc1, Ndufc2, 105985350 [NDUFV2], 105985364 [NDUFV2], 105999149 [NDUFV2], 105985285 [NDUFB6], 106002430 [NDUFS3]).
  Faslg activates Fas.
  1-Methyl-4-phenylpyridinium inhibits Ndufv1 group.
  Pink1 inhibits Ndufv1 group.
  Snca inhibits Ndufv1 group.
  Tardbp inhibits Ndufv1 group.
  Lrrk2 indirectly activates 105991774 [CYC]/105994518 [CYC].
  Htt has lost its interaction with the complex of Hip1 + Ift57 + Casp8.
  The complex of Hip1 + Ift57 + Casp8 activates Casp3.
  Maneb inhibits 105993168 [UQCRFS1] group (105993168 [UQCRFS1], 105994609 [QCR1], 105982209 [QCR2], 105986007 [QCR6], 105982750 [QCR7], 105996728 [QCR8], 105984221 [QCR9], 105990368 [QCR10]).
  Sod1 inhibits Vdac1 and Tomm40l/Tomm40.
  Sod1 indirectly activates Superoxide/Hydrogen peroxide.
  Amyloid beta protein 40/Amyloid beta protein 42 inhibits Cox7a2l group (Cox7a2l, 105982358 [COX5A], 105988216 [COX5B], 105992451 [COX6A], 105993119 [COX6B], 105993116 [COX7A], 105985338 [COX7C], 105989205 [COX8]).
  Htt inhibits Sdha group (Sdha, Sdhb, Sdhc, Sdhd) and 105993168 [UQCRFS1] group.
  Bcl2 inhibits Vdac1.
  Htra2 inhibits 105991774 [CYC]/105994518 [CYC].
  Trap1 inhibits 105991774 [CYC]/105994518 [CYC].
  Apaf1 activates Casp9.
  Pink1 has lost its interaction with Prkn.
  Prkn has lost its interaction with Mfn1/Mfn2.
  Amyloid beta protein 40/Amyloid beta protein 42 activates Ppid.
  Amyloid beta protein 40/Amyloid beta protein 42 inhibits Hsd17b10.
  Hsd17b10 activates Vdac1 group (Vdac1, Slc25a5, Slc25a4, Slc25a31, Ppif, Vdac2, Vdac3).
  Vdac1 group indirectly activates 105991774 [CYC]/105994518 [CYC].
  Ppid activates Vdac1 group.
  Park7 has lost its interaction with Bcl2l1.
  Bcl2l1 has lost its interaction with Bax.
  Bax indirectly activates 105991774 [CYC]/105994518 [CYC].
  Prkn has lost its interaction with Bax.
  Tnf activates Tnfrsf1a/Tnfrsf1b.
  Tnfrsf1a/Tnfrsf1b activates Daxx.
  Daxx activates Map3k5.
  Map3k5 activates Map2k3 and Map2k6 by phosphorylation.
  Map2k3 activates Mapk13/Mapk14/105992729 [P38] by phosphorylation.
  Map2k6 activates Mapk13/Mapk14/105992729 [P38] by phosphorylation.
  Optn has lost its interaction with Map1lc3b.
  Nefl inhibits Kif5b group (Kif5b, Kif5a, Kif5c, Klc4, Klc2, Klc3, 105984995 [KLC]).
  The complex of Tbk1 + Tank activates Smcr8 by phosphorylation.
  The complex of Tbk1 + Tank has lost its interaction with Sqstm1.
  Sqstm1 has lost its interaction with Map1lc3b.
  Rab1a has lost its interaction with C9orf72.
  C9orf72 has lost its interaction with the complex of Ulk1/Ulk2 + Atg13 + Atg101.
  The complex of Ulk1/Ulk2 + Atg13 + Atg101 activates the complex of Becn2/Becn1 + Pik3r4 by phosphorylation.
  Ambra1 activates Becn2/Becn1 by phosphorylation.
  Htt inhibits Becn2/Becn1.
  Atxn3 has lost its interaction with Becn2/Becn1.
  Als2 has lost its interaction with Rab5a.
  Als2 binds Rac1.
  Psen1 activates Gsk3b.
  Gsk3b inhibits Kif5b group by phosphorylation.
  Nefm inhibits Kif5b group.
  Nefh inhibits Kif5b group.
  Mtor inhibits Ulk1/Ulk2.
  Atg101 activates Rb1cc1 by phosphorylation.
  The complex of Becn2/Becn1 + Pik3r4 + Nrbf2 + Pik3c3 + Atg14 activates 1-Phosphatidyl-1D-myo-inositol 3-phosphate.
  1-Phosphatidyl-1D-myo-inositol 3-phosphate activates Wipi2/Wipi1 and Zfyve1.
  Atg2b/Atg2a binds Wipi2/Wipi1.
  Calcium cation activates Ppp3ca group and Capn1/Capn2.
  Capn1/Capn2 activates Cdk5r1.
  Ppp3ca group activates Gsk3b.
  Gsk3b activates Mapt by phosphorylation.
  Mapt inhibits Tubal3 group (Tubal3, Tuba1c, Tuba8, Tuba4a, Tuba3e, 105981516 [TUBA], 105987533 [TUBA], 105997195 [TUBA]) and Tubb1/105985962 [TUBB].
  Calml3 group activates Camk2d group (Camk2d, Camk2a, Camk2g, Camk2b).
  Camk2d group activates Mapt by phosphorylation.
  Cdk5r1 activates Mapt by phosphorylation.
  Prnp activates Gsk3b and Csnk2a1/Csnk2a2/Csnk2b.
  Csnk2a1/Csnk2a2/Csnk2b inhibits Kif5b group by phosphorylation.
  Htt activates Mapk10/Mapk9/Mapk8.
  Mapk10/Mapk9/Mapk8 inhibits Kif5b group by phosphorylation.
  Fzd7 group (Fzd7, Fzd1, Fzd2, Fzd3, Fzd4, Fzd8, Fzd5, Fzd6, Fzd10, Fzd9) activates Dvl2/Dvl1/Dvl3.
  Dvl2/Dvl1/Dvl3 inhibits Gsk3b.
  Cdk5 activates Mapt by phosphorylation.
  Sod1 inhibits Dnah12 group (Dnah12, Dnah3, Dnah2, Dnah9, Dnah7, Dnah5, Dnah10, Dnah11, Dnah8, Dnah1, Dnah6, Dnah14, Dnah17, Dnali1, Dnai1, Dnai2, Dnal1, Dnal4).
  Amyloid beta protein 40/Amyloid beta protein 42 activates Ager.
  Amyloid beta protein 40/Amyloid beta protein 42 indirectly activates Dkk1/Dkk2/Dkk4.
  Dkk1/Dkk2/Dkk4 inhibits Wnt1 group (Wnt1, Wnt2, Wnt2b, Wnt3a, Wnt3, Wnt4, Wnt5a, Wnt6, Wnt7a, Wnt7b, Wnt9a, Wnt9b, Wnt10b, Wnt10a, Wnt11, Wnt16).
  Wnt1 group activates the complex of Lrp5/Lrp6 + Fzd7 group.
  Ager activates Hras/Kras/Nras and Nox1/Cybb/106000544 [NOX4].
  Nox1/Cybb/106000544 [NOX4] activates Superoxide.
  Superoxide activates Rela/Nfkb1.
  Rela/Nfkb1 induces expression of Nos2, Ptgs2, Tnf, Il6, Il1a/Il1b and Csf1.
  Hras/Kras/Nras activates Araf/Braf/Raf1.
  Araf/Braf/Raf1 activates Map2k1/Map2k2 by phosphorylation.
  Map2k1/Map2k2 activates Mapk3/Mapk1 by phosphorylation.
  [Protein]-N(epsilon)-(carboxymethyl)lysine/[Protein]-N(epsilon)-(carboxyethyl)lysine/[Protein]-pyrraline activates Ager.

Genes:
  Wnt2 (105988348): wingless-type MMTV integration site family, member 2 [K00182]
  Wnt2b (105991918): wingless-type MMTV integration site family, member 2 [K00182]
  Sdha (105983836): succinate dehydrogenase [ubiquinone] flavoprotein subunit, mitochondrial [K00234; EC 1.3.5.1]
  Sdhb (105999999): succinate dehydrogenase [ubiquinone] iron-sulfur subunit, mitochondrial [K00235; EC 1.3.5.1]
  Sdhc (105996544): succinate dehydrogenase (ubiquinone) cytochrome b560 subunit [K00236]
  Sdhd (105980779): succinate dehydrogenase (ubiquinone) membrane anchor subunit [K00237]
  Wnt3a (105985164): protein Wnt-3a [K00312]
  Wnt3 (105998530): proto-oncogene Wnt-3 [K00312]
  Wnt4 (105998559): wingless-type MMTV integration site family, member 4 [K00408]
  105993168: cytochrome b-c1 complex subunit Rieske, mitochondrial [K00411; EC 7.1.1.8]
  105994609: ubiquinol-cytochrome c reductase core subunit 1 [K00414]
  105982209: ubiquinol-cytochrome c reductase core subunit 2 [K00415]
  105986007: ubiquinol-cytochrome c reductase subunit 6 [K00416]
  105982750: ubiquinol-cytochrome c reductase subunit 7 [K00417]
  105996728: ubiquinol-cytochrome c reductase subunit 8 [K00418]
  105984221: ubiquinol-cytochrome c reductase subunit 9 [K00419]
  105990368: ubiquinol-cytochrome c reductase subunit 10 [K00420]
  Gpx2 (105985270): glutathione peroxidase 2 [K00432; EC 1.11.1.9]
  Gpx8 (105987333): probable glutathione peroxidase 8 isoform X1 [K00432; EC 1.11.1.9]
  Gpx7 (105989973): glutathione peroxidase 7 [K00432; EC 1.11.1.9]
  Gpx1 (105994626): glutathione peroxidase 1 [K00432; EC 1.11.1.9]
  Gpx6 (105996990): glutathione peroxidase 6 [K00432; EC 1.11.1.9]
  Gpx3 (105998951): glutathione peroxidase 3 [K00432; EC 1.11.1.9]
  Wnt5a (105996612): wingless-type MMTV integration site family, member 5 [K00444]
  Wnt6 (106003030): wingless-type MMTV integration site family, member 6 [K00445]
  Wnt7a (105981319): wingless-type MMTV integration site family, member 7 [K00572]
  Wnt7b (105992736): wingless-type MMTV integration site family, member 7 [K00572]
  Pik3c3 (105984564): phosphatidylinositol 3-kinase catalytic subunit type 3 [K00914; EC 2.7.1.137]
  Wnt9a (105985165): wingless-type MMTV integration site family, member 9 [K01064]
  Wnt9b (105998517): wingless-type MMTV integration site family, member 9 [K01064]
  Plcg1 (105981663): 1-phosphatidylinositol 4,5-bisphosphate phosphodiesterase gamma-1 [K01116; EC 3.1.4.11]
  Wnt10b (105987493): wingless-type MMTV integration site family, member 10 [K01357]
  Wnt10a (106001405): wingless-type MMTV integration site family, member 10 [K01357]
  Capn1 (105989219): calpain-1 catalytic subunit [K01367; EC 3.4.22.52]
  Wnt11 (105983983): wingless-type MMTV integration site family, member 11 [K01384]
  Wnt16 (105988365): wingless-type MMTV integration site family, member 16 [K01558]
  Apaf1 (105987659): apoptotic protease-activating factor 1 [K02084]
  Apc (105988701): adenomatous polyposis coli protein isoform X1 [K02085]
  Apc2 (105990328): adenomatous polyposis coli protein 2 [K02085]
  Cdk5 (105993852): cyclin-dependent-like kinase 5 isoform X1 [K02090; EC 2.7.11.22]
  Atp5pb (105991938): F-type H+-transporting ATPase subunit b [K02127]
  Atp5mc1 (105980099): F-type H+-transporting ATPase subunit c [K02128]
  Atp5mc3 (105996360): F-type H+-transporting ATPase subunit c [K02128]
  Atp5mc2 (105997958): F-type H+-transporting ATPase subunit c [K02128]
  Atp5pf (105996814): F-type H+-transporting ATPase subunit 6 [K02131]
  Atp5f1a (105984640): F-type H+-transporting ATPase subunit alpha [K02132]
  Atp5f1b (105989404): ATP synthase subunit beta, mitochondrial [K02133; EC 7.1.2.2]
  Atp5f1d (105990324): F-type H+-transporting ATPase subunit delta [K02134]
  Atp5f1e (105991684): F-type H+-transporting ATPase subunit epsilon [K02135]
  Atp5f1c (105980508): F-type H+-transporting ATPase subunit gamma [K02136]
  Atp5po (105994120): F-type H+-transporting ATPase subunit O [K02137]
  Axin1 (105982203): axin-1 [K02157]
  Bad (105989249): bcl2-associated agonist of cell death isoform X1 [K02158]
  Bax (105994373): apoptosis regulator BAX [K02159]
  Bcl2 (105987599): apoptosis regulator Bcl-2 [K02161]
  Dkk1 (105986305): dickkopf 1/2/4 [K02165]
  Dkk2 (105991133): dickkopf 1/2/4 [K02165]
  Dkk4 (105991723): dickkopf 1/2/4 [K02165]
  Calml3 (105980475): calmodulin-like protein 3 [K02183]
  Calml5 (105980483): calmodulin-like protein 5 [K02183]
  Calml4 (105982262): calmodulin-like protein 4 isoform X1 [K02183]
  Calm1 (105984794): calmodulin [K02183]
  Calm2 (105986867): calmodulin [K02183]
  Calml6 (105997102): LOW QUALITY PROTEIN: calmodulin-like protein 6 [K02183]
  Calm3 (105998081): calmodulin [K02183]
  Casp3 (105992928): caspase-3 [K02187; EC 3.4.22.56]
  Fzd2 (105997502): frizzled 2 [K02235]
  105982358: cytochrome c oxidase subunit 5a [K02264]
  105988216: cytochrome c oxidase subunit 5b [K02265]
  105992451: cytochrome c oxidase subunit 6A1, mitochondrial [K02266]
  105993119: cytochrome c oxidase subunit 6B1 [K02267]
  Cox7a2l (105986822): cytochrome c oxidase subunit 7A-related protein, mitochondrial [K02270]
  105993116: cytochrome c oxidase subunit 7A1, mitochondrial isoform X1 [K02270]
  105985338: cytochrome c oxidase subunit 7c [K02272]
  105989205: cytochrome c oxidase subunit 8A, mitochondrial [K02273]
  Daxx (105999884): death domain-associated protein 6 isoform X1 [K02308]
  Fzd3 (105991571): frizzled-3 [K02329]
  Dvl2 (105983459): segment polarity protein dishevelled [K02353]
  Dvl1 (105997083): segment polarity protein dishevelled [K02353]
  Dvl3 (105998365): segment polarity protein dishevelled [K02353]
  Fzd4 (105984094): frizzled 4 [K02354]
  Fadd (105989060): FAS-associated death domain protein [K02373]
  106002598: FAS-associated death domain protein-like [K02373]
  Fzd8 (105980385): frizzled 5/8 [K02375]
  Fzd5 (105995255): frizzled 5/8 [K02375]
  Fzd6 (105982859): frizzled 6 [K02376]
  Fzd7 (105982596): frizzled 1/7 [K02432]
  Fzd1 (105992973): frizzled 1/7 [K02432]
  Nfkb1 (105991225): nuclear factor NF-kappa-B p105 subunit [K02580]
  Prkca (106003156): protein kinase C alpha type [K02677; EC 2.7.11.13]
  Psma1 (105999174): proteasome subunit alpha type-1 [K02725; EC 3.4.25.1]
  Psma2 (105998337): proteasome subunit alpha type-2 [K02726; EC 3.4.25.1]
  Psma3 (105986156): proteasome subunit alpha type-3 [K02727; EC 3.4.25.1]
  Psma4 (105982526): proteasome subunit alpha type-4 [K02728; EC 3.4.25.1]
  Psma5 (105997487): proteasome subunit alpha type-5 [K02729; EC 3.4.25.1]
  Psma6 (105982669): proteasome subunit alpha type-6 [K02730; EC 3.4.25.1]
  Psma8 (105984614): proteasome subunit alpha type-7-like isoform X1 [K02731; EC 3.4.25.1]
  Psma7 (105996353): proteasome subunit alpha type-7 [K02731; EC 3.4.25.1]
  Psmb1 (106001573): proteasome subunit beta type-1 [K02732; EC 3.4.25.1]
  105999121: uncharacterized protein LOC105999121 [K02734; EC 3.4.25.1]
  Psmb3 (106000704): proteasome subunit beta type-3 [K02735; EC 3.4.25.1]
  Psmb4 (105984993): proteasome subunit beta type-4 [K02736; EC 3.4.25.1]
  Psmb5 (105992552): proteasome subunit beta type-5 [K02737; EC 3.4.25.1]
  Psmb6 (105983548): proteasome subunit beta type-6 isoform X1 [K02738; EC 3.4.25.1]
  Psmb7 (105989385): proteasome subunit beta type-7 [K02739; EC 3.4.25.1]
  Hras (105998617): GTPase HRas isoform X1 [K02833]
  Fzd10 (105990599): frizzled 9/10 [K02842]
  Fzd9 (105997310): frizzled 9/10 [K02842]
  Uba52 (105994768): ubiquitin-60S ribosomal protein L40 [K02927]
  Rps27a (105986879): ubiquitin-40S ribosomal protein S27a [K02977]
  Psmd2 (105998367): 26S proteasome regulatory subunit N1 [K03028]
  Psmd4 (105984963): 26S proteasome regulatory subunit N10 [K03029]
  Psmd14 (105996348): 26S proteasome non-ATPase regulatory subunit 14 [K03030]
  Psmd8 (105993169): 26S proteasome regulatory subunit N12 [K03031]
  Psmd1 (105989142): 26S proteasome regulatory subunit N2 [K03032]
  Psmd3 (106003198): 26S proteasome regulatory subunit N3 [K03033]
  Psmd12 (106003213): 26S proteasome regulatory subunit N5 [K03035]
  Psmd11 (105985831): 26S proteasome regulatory subunit N6 [K03036]
  Psmd6 (105981377): 26S proteasome regulatory subunit N7 [K03037]
  Psmd7 (105983144): 26S proteasome regulatory subunit N8 [K03038]
  Psmd13 (105998566): 26S proteasome regulatory subunit N9 [K03039]
  Psmc2 (106000072): 26S proteasome regulatory subunit T1 [K03061]
  Psmc1 (105985049): 26S proteasome regulatory subunit T2 [K03062]
  Psmc4 (106000885): 26S proteasome regulatory subunit T3 [K03063]
  Psmc6 (105982661): 26S proteasome regulatory subunit T4 [K03064]
  Psmc3 (105996074): 26S proteasome regulatory subunit T5 [K03065]
  Psmc5 (105998528): 26S proteasome regulatory subunit T6 [K03066]
  Lrp5 (105989237): low density lipoprotein receptor-related protein 5/6 [K03068]
  Lrp6 (105992282): low density lipoprotein receptor-related protein 5/6 [K03068]
  Frat1 (105986579): frequently rearranged in advanced T-cell lymphomas 1 [K03069]
  Gsk3b (105987982): glycogen synthase kinase-3 beta isoform X1 [K03083; EC 2.7.11.26]
  Frat2 (105986580): frequently rearranged in advanced T-cell lymphomas 2 [K03096]
  Csnk2a1 (105981654): casein kinase II subunit alpha [K03097; EC 2.7.11.1]
  Csnk2a2 (105983132): casein kinase II subunit alpha' [K03097; EC 2.7.11.1]
  Csnk2b (105997073): casein kinase II subunit beta [K03115]
  Tnf (105997009): tumor necrosis factor isoform X1 [K03156]
  Tnfrsf1a (105991035): tumor necrosis factor receptor superfamily member 1A [K03158]
  Traf2 (105995582): TNF receptor-associated factor 2 [K03173; EC 2.3.2.27]
  Uba1 (106000311): ubiquitin-like modifier-activating enzyme 1 [K03178; EC 6.2.1.45]
  Wnt1 (105987495): wingless-type MMTV integration site family, member 1 [K03209]
  Eif2s1 (105982756): eukaryotic translation initiation factor 2 subunit 1 [K03237]
  Cat (105988116): catalase [K03781; EC 1.11.1.6]
  Capn2 (105984946): calpain-2 catalytic subunit [K03853; EC 3.4.22.53]
  Ndufs1 (105980424): LOW QUALITY PROTEIN: NADH-ubiquinone oxidoreductase 75 kDa subunit, mitochondrial [K03934; EC 7.1.1.2]
  Ndufs2 (105996536): NADH dehydrogenase [ubiquinone] iron-sulfur protein 2, mitochondrial [K03935; EC 7.1.1.2]
  Ndufs3 (105996018): NADH dehydrogenase [ubiquinone] iron-sulfur protein 3, mitochondrial [K03936; EC 7.1.1.2]
  106002430: NADH dehydrogenase [ubiquinone] iron-sulfur protein 3, mitochondrial [K03936; EC 7.1.1.2]
  Ndufs4 (105987397): NADH dehydrogenase (ubiquinone) Fe-S protein 4 [K03937]
  Ndufs5 (105986082): NADH dehydrogenase (ubiquinone) Fe-S protein 5 [K03938]
  Ndufs6 (105983781): NADH dehydrogenase (ubiquinone) Fe-S protein 6 [K03939]
  Ndufs7 (105990499): NADH dehydrogenase [ubiquinone] iron-sulfur protein 7, mitochondrial isoform X1 [K03940; EC 7.1.1.2]
  Ndufs8 (105989165): NADH dehydrogenase [ubiquinone] iron-sulfur protein 8, mitochondrial [K03941; EC 7.1.1.2]
  Ndufv1 (105989244): NADH dehydrogenase [ubiquinone] flavoprotein 1, mitochondrial [K03942; EC 7.1.1.2]
  105985350: LOW QUALITY PROTEIN: NADH dehydrogenase [ubiquinone] flavoprotein 2, mitochondrial-like [K03943; EC 7.1.1.2]
  105985364: LOW QUALITY PROTEIN: NADH dehydrogenase [ubiquinone] flavoprotein 2, mitochondrial-like [K03943; EC 7.1.1.2]
  105999149: LOW QUALITY PROTEIN: NADH dehydrogenase [ubiquinone] flavoprotein 2, mitochondrial-like [K03943; EC 7.1.1.2]
  Ndufv2 (106001293): NADH dehydrogenase [ubiquinone] flavoprotein 2, mitochondrial [K03943; EC 7.1.1.2]
  Ndufv3 (105993991): NADH dehydrogenase (ubiquinone) flavoprotein 3 [K03944]
  Ndufa1 (105988285): NADH dehydrogenase (ubiquinone) 1 alpha subcomplex subunit 1 [K03945]
  Ndufa2 (105988719): NADH dehydrogenase (ubiquinone) 1 alpha subcomplex subunit 2 [K03946]
  Ndufa3 (105994336): NADH dehydrogenase (ubiquinone) 1 alpha subcomplex subunit 3 [K03947]
  Coxfa4 (105988414): NADH dehydrogenase (ubiquinone) 1 alpha subcomplex subunit 4 [K03948]

The pathway described above: Pathways of neurodegeneration - multiple diseases - Dipodomys ordii (Ord's kangaroo rat)
KEGG pathway dord05022
Class: Human Diseases > Neurodegenerative disease

Neurodegeneration is generally defined as progressive, irreversible loss of neurons, which may affect either the peripheral or central nervous system (CNS). Neurodegenerative diseases (NDs) include highly debilitating illnesses, such as Alzheimer (AD), Parkinson disease (PD), amyotrophic lateral sclerosis, Huntington disease, spinocerebellar ataxias, and prion diseases (PrD). The hallmark event, which is thought to be at the root of these diseases, is the progressive accumulation of misfolded protein aggregates. Major basic processes include abnormal protein dynamics due to deficiency of the ubiquitin-proteosome-autophagy system, oxidative stress and free radical formation, endoplasmic reticulum stress, mitochondrial dysfunction and (secondary) disruptions of axonal transport.
